# Bacterial secretion system - Mannheimia haemolytica USDA-ARS-USMARC-183
KEGG pathway mhq03070
Organism: Mannheimia haemolytica USDA-ARS-USMARC-183 (Prokaryotes > Bacteria > other Gammaproteobacteria > Mannheimia)
The steps and any description are KEGG's general ones. This genome's genes are matched to them by orthology.
Class: Environmental Information Processing > Membrane transport

Genes:
  D650_26620: HlyD family type I secretion periplasmic adaptor subunit [K11003]
  D650_26610: leukotoxin translocation ATP-binding protein LktB [K11004]
  secD (D650_20490): protein translocase subunit SecD [K03072]
  secF (D650_20500): protein translocase subunit SecF [K03074]
  D650_2090: preprotein translocase subunit SecE [K03073]
  D650_17170: preprotein translocase subunit SecG [K03075]
  D650_25950: preprotein translocase subunit SecY [K03076]
  D650_20480: preprotein translocase subunit YajC [K03210]
  D650_1940: membrane protein insertase YidC [K03217]
  D650_9460: preprotein translocase subunit SecA [K03070; EC 7.4.2.8]
  D650_6610: signal recognition particle-docking protein FtsY [K03110]
  D650_4330: protein-export chaperone SecB [K03071]
  D650_26480: signal recognition particle protein [K03106; EC 3.6.5.4]
  D650_3850: twin-arginine translocase subunit TatA [K03116]
  D650_3860: twin-arginine translocase subunit TatB [K03117]
  tatC (D650_3870): twin-arginine translocase subunit TatC [K03118]
